Tyrosine metabolism in Lachnospiraceae nov ERR2221212
Subsystem of AGORA2 Lachnospiraceae nov ERR2221212, a genome-scale metabolic model of Lachnospiraceae nov ERR2221212, version 2.01. It holds 4 reactions and 9 genes.
Reactions are grouped by the subsystem they have in other AGORA2 strains.

1. 5 carboxymethyl 2 hydroxymuconate delta isomerase (5CM2HMUDI), EC 5.3.3.10
   5-Carboxymethyl-2-hydroxymuconate <=> 5-Carboxy-2-oxohept-3-enedioate  (cytoplasm)
   Genes: ERR2221212.contigs.RAST.CDS.6533

2. prephenate dehydrogenase (PPND), EC 1.3.1.12
   Nicotinamide adenine dinucleotide + Prephenate => 3-(4-hydroxyphenyl)pyruvate + Carbon dioxide + Nicotinamide adenine dinucleotide - reduced  (cytoplasm)
   Genes: ERR2221212.contigs.RAST.CDS.5619

3. Tyrosine Transaminase (TYRTA), EC 2.6.1.1, 2.6.1.5, 2.6.1.57, 2.6.1.9
   2-Oxoglutarate + L-tyrosine <=> 3-(4-hydroxyphenyl)pyruvate + L-glutamate  (cytoplasm)
   Genes: ERR2221212.contigs.RAST.CDS.2819 or ERR2221212.contigs.RAST.CDS.6087 or ERR2221212.contigs.RAST.CDS.2637 or ERR2221212.contigs.RAST.CDS.5137 or ERR2221212.contigs.RAST.CDS.3085 or ERR2221212.contigs.RAST.CDS.3086 or ERR2221212.contigs.RAST.CDS.2637 or (unknown gene and ERR2221212.contigs.RAST.CDS.2638)

4. PrephenateNADP+ oxidoreductase(decarboxylating) (PPND2), EC 1.3.1.13
   Nicotinamide adenine dinucleotide phosphate + Prephenate => 3-(4-hydroxyphenyl)pyruvate + Carbon dioxide + Nicotinamide adenine dinucleotide phosphate - reduced  (cytoplasm)
   Genes: ERR2221212.contigs.RAST.CDS.5619